Organism: Rattus norvegicus (translated from human by orthology)
Modification: phosphorylation
Evidence: text mining, prediction, high-throughput screens or automatic expansion of pathway diagrams; not curated as such by hand; the effect may be indirect

Proteins and sites reported downstream:
Ptk2: Tyr928 [REACH; PMID 19268501]

Upstream protein: Arhgap21